MapMan bin: RNA processing > mRNA sequestration > mRNA endoribonuclease (G3BP)
Species: Zea mays
Database: MapMan bin assignment (PLAZA 5.0)
Identifier: 16.8.1
Parent bin: RNA processing > mRNA sequestration

Genes assigned to this bin (8):
- LOC100193813 (Nuclear transport factor 2 (NTF2) family protein with RNA binding (RRM-RBD-RNP motifs) domain)
- LOC100216804 (RNA-binding protein-like protein)
- LOC100272873 (uncharacterized LOC100272873)
- LOC100282288 (uncharacterized LOC100282288)
- LOC100284101 (uncharacterized LOC100284101)
- LOC100284724 (uncharacterized LOC100284724)
- LOC100382436 (Nuclear transport factor 2 (NTF2) family protein with RNA binding (RRM-RBD-RNP motifs) domain)
- LOC100382927 (uncharacterized LOC100382927)
